Pathway: Limonene and pinene degradation - Microlunatus elymi
KEGG pathway mik00903
Organism: Microlunatus elymi (Prokaryotes > Bacteria > Actinomycetota > Microlunatus)
Derived from the reference map by orthology, which does not show that the pathway is active here.
Only part of this genome's gene assignments is listed here.
Class: Metabolism > Metabolism of terpenoids and polyketides

Reactions:
  Perillyl aldehyde => Perillic acid. Perillyl aldehyde + H2O + NAD+ <=> Perillic acid + NADH + H+ (R06366, EC 1.2.1.3). Catalysed by aldehyde dehydrogenase (NAD+): FOE78_06850.
